Siroheme biosynthesis in Sphingobacterium detergens

Class: Porphyrin-containing compound metabolism. Proteins placed by automatic annotation (unreviewed entries).

Sub-pathway: sirohydrochlorin from precorrin-2
Step 1 of 1: precorrin-2 dehydrogenase (EC 1.3.1.76). Genes: DFQ12_0586 (A0A420BGB8)
  precorrin-2 + NAD(+) = sirohydrochlorin + NADH + 2 H(+) [RHEA:15613]
